Pathway: Ubiquinone and other terpenoid-quinone biosynthesis - Arcobacter iocasae
KEGG pathway aie00130
Organism: Arcobacter iocasae (Prokaryotes > Bacteria > Campylobacterota > Arcobacter)
Projected from a reference pathway through KEGG orthologs, so not all of it need apply to this organism.
Only part of this genome's gene assignments is listed here.
Class: Metabolism > Metabolism of cofactors and vitamins

## Reactions
- 2-Methoxy-6-all-trans-polyprenyl-1,4-benzoquinol => 5-Methoxy-2-methyl-3-(all-trans-polyprenyl)benzene-1,4-diol. S-Adenosyl-L-methionine + 2-Methoxy-6-all-trans-polyprenyl-1,4-benzoquinol <=> S-Adenosyl-L-homocysteine + 5-Methoxy-2-methyl-3-(all-trans-polyprenyl)benzene-1,4-diol (R09737, EC 2.1.1.201). Catalysed by demethylmenaquinone methyltransferase / 2-methoxy-6-polyprenyl-1,4-benzoquinol methylase: ubiE (LXN10_09900).
- Demethylmenaquinol => Menaquinol. Demethylmenaquinol + S-Adenosyl-L-methionine <=> Menaquinol + S-Adenosyl-L-homocysteine (R09736, EC 2.1.1.163). Catalysed by demethylmenaquinone methyltransferase / 2-methoxy-6-polyprenyl-1,4-benzoquinol methylase: ubiE.
- Chorismate => 3-[(1-Carboxyvinyl)oxy]benzoate. Chorismate <=> 3-[(1-Carboxyvinyl)oxy]benzoate + H2O (R10666, EC 4.2.1.151). Catalysed by chorismate dehydratase: LXN10_03830.
- 3-[(1-Carboxyvinyl)oxy]benzoate => 6-Amino-6-deoxyfutalosine. S-Adenosyl-L-methionine + 3-[(1-Carboxyvinyl)oxy]benzoate + H2O <=> 6-Amino-6-deoxyfutalosine + L-Methionine + HCO3- (R10667, EC 2.5.1.120). Catalysed by aminodeoxyfutalosine synthase: mqnE (LXN10_04955).
- 2-Polyprenyl-6-methoxy-1,4-benzoquinone + S-Adenosyl-L-methionine <=> 2-Polyprenyl-3-methyl-6-methoxy-1,4-benzoquinone + S-Adenosyl-L-homocysteine (R08774). Catalysed by demethylmenaquinone methyltransferase / 2-methoxy-6-polyprenyl-1,4-benzoquinol methylase: ubiE.
